Pathway: Phenylalanine metabolism - Yoonia vestfoldensis
KEGG pathway lvs00360
Organism: Yoonia vestfoldensis (Prokaryotes > Bacteria > Alphaproteobacteria > Yoonia)
The steps and any description are KEGG's general ones. This genome's genes are matched to them by orthology.
Class: Metabolism > Amino acid metabolism

[Reactions]
- trans-Cinnamate => cis-3-(3-Carboxyethenyl)-3,5-cyclohexadiene-1,2-diol. trans-Cinnamate + Oxygen + NADH + H+ <=> cis-3-(3-Carboxyethenyl)-3,5-cyclohexadiene-1,2-diol + NAD+ (R06783, EC 1.14.12.19). Catalysed by 3-phenylpropionate/trans-cinnamate dioxygenase ferredoxin reductase component: camA (LOKVESSMR4R_00422), fdr (LOKVESSMR4R_02938).
- trans-3-Hydroxycinnamate => trans-2,3-Dihydroxycinnamate. trans-3-Hydroxycinnamate + Oxygen + NADH + H+ <=> trans-2,3-Dihydroxycinnamate + H2O + NAD+ (R06787, EC 1.14.13.127). Catalysed by 3-(3-hydroxy-phenyl)propionate hydroxylase: mhpA (LOKVESSMR4R_00436).
- 2-(1,2-Epoxy-1,2-dihydrophenyl)acetyl-CoA <=> 2-Oxepin-2(3H)-ylideneacetyl-CoA (R09837, EC 5.3.3.18). Catalysed by 2-(1,2-epoxy-1,2-dihydrophenyl)acetyl-CoA isomerase: paaG (LOKVESSMR4R_01242).
- 3-Oxo-5,6-dehydrosuberyl-CoA => 5-Carboxy-2-pentenoyl-CoA. 3-Oxo-5,6-dehydrosuberyl-CoA + CoA <=> 5-Carboxy-2-pentenoyl-CoA + Acetyl-CoA (R09839, EC 2.3.1.223). Catalysed by 2-(1,2-epoxy-1,2-dihydrophenyl)acetyl-CoA isomerase: paaG.
- (3S)-3-Hydroxyadipyl-CoA => 3-Oxoadipyl-CoA. (3S)-3-Hydroxyadipyl-CoA + NAD+ <=> 3-Oxoadipyl-CoA + NADH + H+ (R06941, EC 1.1.1.157). Catalysed by 3-hydroxybutyryl-CoA dehydrogenase: mmgB (LOKVESSMR4R_00209).
- 3-(3-Hydroxyphenyl)propanoic acid => 3-(2,3-Dihydroxyphenyl)propanoate. 3-(3-Hydroxyphenyl)propanoic acid + Oxygen + NADH + H+ <=> 3-(2,3-Dihydroxyphenyl)propanoate + H2O + NAD+ (R06786, EC 1.14.13.127). Catalysed by 3-(3-hydroxy-phenyl)propionate hydroxylase: mhpA.
- Phenylpropanoate => cis-3-(Carboxy-ethyl)-3,5-cyclo-hexadiene-1,2-diol. Phenylpropanoate + Oxygen + NADH + H+ <=> cis-3-(Carboxy-ethyl)-3,5-cyclo-hexadiene-1,2-diol + NAD+ (R06782, EC 1.14.12.19). Catalysed by 3-phenylpropionate/trans-cinnamate dioxygenase ferredoxin reductase component: camA, fdr.
- Phenylpyruvate <=> L-Phenylalanine. L-Phenylalanine + 2-Oxoglutarate <=> Phenylpyruvate + L-Glutamate (R00694, EC 2.6.1.1, 2.6.1.9). Catalysed by aspartate aminotransferase: LOKVESSMR4R_02096; aspartate aminotransferase: tyrB (LOKVESSMR4R_02837); histidinol-phosphate aminotransferase: hisC (LOKVESSMR4R_00453), hisC (LOKVESSMR4R_02646).
- D-Phenylalanine => Phenylpyruvate. D-Phenylalanine + H2O + Quinone <=> Phenylpyruvate + Ammonia + Hydroquinone (R01374, EC 1.4.5.1). Catalysed by D-amino-acid dehydrogenase: dadA (LOKVESSMR4R_02476), dadA (LOKVESSMR4R_03281), dadA1 (LOKVESSMR4R_03895).
- D-Phenylalanine <=> Phenylpyruvate. D-Phenylalanine + 2-Oxoglutarate <=> Phenylpyruvate + D-Glutamate (R01582, EC 2.6.1.21). Catalysed by D-alanine transaminase: dat (LOKVESSMR4R_02923).
- 2-Phenylacetamide => Phenylacetic acid. 2-Phenylacetamide + H2O <=> Phenylacetic acid + Ammonia (R02540, EC 3.5.1.4). Catalysed by amidase: amiD (LOKVESSMR4R_01941).
- L-Phenylalanine => 2-Phenylacetamide. L-Phenylalanine + Oxygen <=> 2-Phenylacetamide + CO2 (R00698, EC 1.11.1.21). Catalysed by catalase-peroxidase: katG (LOKVESSMR4R_02822).
- Phenethylamine <=> Phenylacetaldehyde. Phenethylamine + Oxygen + H2O <=> Phenylacetaldehyde + Ammonia + Hydrogen peroxide (R02613, EC 1.4.3.4). Catalysed by monoamine oxidase: rebO (LOKVESSMR4R_00966), puo (LOKVESSMR4R_02823).
